Mouse-GEM: Histidine metabolism
Organism: Mus musculus
20 reactions and 44 genes.

1. N-alpha-acetyltransferase 10, NatA catalytic subunit (acetylcarnosine) (MAR04426), EC 2.3.1.255
   acetylcarnosine + CoA + H+ <=> acetyl-CoA + carnosine  (cytosol)
   Genes: Naa10
   Evidence: PMID 9916263, 11390029, 1127438

2. very-long-chain 3-oxoacyl-CoA synthase (acetyl-CoA) (MAR05338), EC 2.3.1.199
   acetyl-CoA + S-[2-carboxy-1-(1H-imidazol-4-yl)ethyl]-L-cysteine => CoA + H+ + N-acetyl-S-[2-carboxy-1-(1H-imidazol-4-yl)ethyl]-L-cysteine  (cytosol)
   Genes: Elovl1 or Elovl3 or Elovl7 or Elovl2
   Evidence: PMID 8898873, 11669511

3. N-acetyl-S-[2-carboxy-1-(1H-imidazol-4-yl)ethyl]-L-cysteine hydrolysis (MAR05339), EC 3.5.1.-
   H2O + N-acetyl-S-[2-carboxy-1-(1H-imidazol-4-yl)ethyl]-L-cysteine <=> acetate + S-[2-carboxy-1-(1H-imidazol-4-yl)ethyl]-L-cysteine  (cytosol)
   Genes: Sirt2 or Sirt6 or Sirt1 or Sirt5 or Oard1 or Acy3 or Macrod1 or Naaa or Sirt3 or Ntan1 or Macrod2 or Sirt7
   Evidence: PMID 11669511, 8898873

4. S-[2-carboxy-1-(1H-imidazol-4-yl)ethyl]glutathione hydrolysis (MAR05336), EC 3.5.1.-
   2 H2O + S-[2-carboxy-1-(1H-imidazol-4-yl)ethyl]glutathione <=> glutamate + glycine + S-[2-carboxy-1-(1H-imidazol-4-yl)ethyl]-L-cysteine  (cytosol)
   Genes: Sirt6 or Sirt1 or Sirt5 or Oard1 or Acy3 or Macrod1 or Sirt3 or Ntaq1 or Ntan1 or Sirt7

5. 5-Formiminotetrahydrofolate:L-glutamate N-formiminotransferase (MAR04658), EC 2.1.2.5
   5-formiminotetrahydrofolate + glutamate <=> H+ + N-formimino-L-glutamate + THF  (cytosol)
   Genes: Ftcd
   Evidence: PMID 10773664, 13672973, 14697341, 15272307, 7050870, 9677387

6. S-[2-carboxy-1-(1H-imidazol-4-yl)ethyl]-L-cysteine hydrolysis (MAR05340), EC 3.5.1.-
   H2O + S-[2-carboxy-1-(1H-imidazol-4-yl)ethyl]-L-cysteine => NH4+ + S-[2-carboxy-1-(1H-imidazol-4-yl)ethyl]-3-thiolactate  (cytosol)
   Genes: Sirt2 or Sirt6 or Sirt1 or Sirt5 or Oard1 or Acy3 or Ntaq1 or Ntan1 or Sirt7
   Evidence: PMID 11669511

7. Imidazole acetaldehyde:NAD+ oxidoreductase (MAR08786), EC 1.2.1.4, 1.2.1.5
   H2O + imidazole-4-acetaldehyde + NAD+ => 2 H+ + imidazole-4-acetate + NADH  (mitochondria)
   Genes: Aldh2 or Aldh1b1 or Aldh7a1

8. L-histidine carboxy-lyase (histamine-forming) (MAR04428), EC 4.1.1.22, 4.1.1.28
   H+ + histidine => CO2 + histamine  (cytosol)
   Genes: Hdc
   Evidence: PMID 11513473, 6778871

9. S-Adenosyl-L-methionine:histamine N-tele-methyltransferase (MAR04429), EC 2.1.1.8
   histamine + SAM => H+ + N-methylhistamine + SAH  (cytosol)
   Genes: Hnmt

10. N-methylhistamine:oxygen oxidoreductase (deaminating) (MAR04430), EC 1.4.3.4
   H2O + N-methylhistamine + O2 => H+ + H2O2 + methylimidazole-acetaldehyde + NH3  (cytosol)
   Genes: Aoc1 or Maob or Aoc3 or Aoc2 or Maoa

11. 3-Methylimidazole acetaldehyde:NAD+ oxidoreductase (MAR04431), EC 1.2.1.5
   H2O + methylimidazole-acetaldehyde + NAD+ => 2 H+ + methylimidazoleacetic acid + NADH  (cytosol)
   Genes: Aldh3b1 or Aldh3a1 or Aldh3b2 or Aldh3b3 or Aldh1a3

12. amine oxidase copper containing (histamine) (MAR08783), EC 1.4.3.21, 1.4.3.22
   H2O + histamine + O2 => H+ + H2O2 + imidazole-4-acetaldehyde + NH3  (cytosol)
   Genes: Aoc1 or Aoc3 or Aoc2

13. Imidazole acetaldehyde:NAD+ oxidoreductase (MAR08784), EC 1.2.1.3
   H2O + imidazole-4-acetaldehyde + NAD+ => 2 H+ + imidazole-4-acetate + NADH  (cytosol)
   Genes: Aldh3a2 or Aldh2 or Aldh1b1 or Aldh9a1 or Aldh7a1

14. L-histidine ammonia-lyase (urocanate-forming) (MAR04437), EC 4.3.1.3
   histidine => H+ + NH3 + urocanate  (cytosol)
   Genes: Hal
   Evidence: PMID 9432011

15. 4,5-Dihydro-4-oxo-5-imidazolepropanoate hydro-lyase (MAR04712), EC 4.2.1.49
   H2O + urocanate => 4-imidazolone-5-propanoate  (cytosol)
   Genes: Uroc1
   Evidence: PMID 14702039

16. 4-imidazolone-5-propanoate amidohydrolase (MAR04660), EC 3.5.2.7
   4-imidazolone-5-propanoate + H2O => H+ + N-formimino-L-glutamate  (cytosol)
   Genes: Amdhd1
   Evidence: PMID 13739526, 13914653

17. GSH to S-[2-carboxy-1-(1H-imidazol-4-yl)ethyl]glutathione conversion (MAR05337), EC 2.5.1.-
   GSH + urocanate <=> S-[2-carboxy-1-(1H-imidazol-4-yl)ethyl]glutathione  (cytosol)
   Genes: Arid4b or Ubiad1
   Evidence: PMID 11669511

18. Formation of homocarnosine (MAR04606), EC 6.3.2.11
   4-aminobutyrate + ATP + histidine => AMP + H+ + homocarnosine + PPi  (cytosol)
   Genes: Carns1
   Evidence: PMID 448355, 487087

19. Hydrolysis of homocarnosine (MAR04607), EC 3.4.13.18, 3.4.13.20
   H2O + homocarnosine => 4-aminobutyrate + histidine  (cytosol)
   Genes: Cndp2 or Cndp1
   Evidence: PMID 2334521, 4026801

20. Formation of Methyl-Histidine (MAR09939), EC 2.1.1.-
   histidine + SAM <=> H+ + SAH + 3-Methylhistidine  (cytosol)
   Evidence: PMID 21962087

Genes: Naa10, Hdc, Hnmt, Aoc1, Maob, Aoc3, Aoc2, Maoa, Aldh3b1, Aldh3a1, Aldh3b2, Aldh3b3, Aldh1a3, Hal, Carns1, Cndp2, Cndp1, Ftcd, Amdhd1, Uroc1, Sirt6, Sirt1, Sirt5, Oard1, Acy3, Macrod1, Sirt3, Ntaq1, Ntan1, Sirt7, Arid4b, Ubiad1, Elovl1, Elovl3, Elovl7, Elovl2, Sirt2, Naaa, Macrod2, Aldh3a2, Aldh2, Aldh1b1, Aldh9a1, Aldh7a1